A KEGG organism pathway
Organism: Dendronephthya gigantea (soft corals) (Eukaryotes > Animals > other Eumetazoa > Cnidarians)
Genes are placed on KEGG's reference pathway by orthology. The organism may not use every step.

## Reaction sequence 1
(1) L-Leucine <=> 4-Methyl-2-oxopentanoate. L-Leucine + 2-Oxoglutarate <=> 4-Methyl-2-oxopentanoate + L-Glutamate (R01090, EC 2.6.1.42). Catalysed by branched-chain amino acid aminotransferase: 114531496.
(2) 4-Methyl-2-oxopentanoate + Enzyme N6-(lipoyl)lysine => [Dihydrolipoyllysine-residue (2-methylpropanoyl)transferase] S-(3-methylbutanoyl)dihydrolipoyllysine. 4-Methyl-2-oxopentanoate + Thiamin diphosphate <=> 3-Methyl-1-hydroxybutyl-ThPP + CO2 (R07601, EC 1.2.4.4). Catalysed by 2-oxoisovalerate dehydrogenase E1 component subunit alpha: 114519959; 2-oxoisovalerate dehydrogenase E1 component subunit beta: 114535070. Then: 3-Methyl-1-hydroxybutyl-ThPP + Enzyme N6-(lipoyl)lysine <=> [Dihydrolipoyllysine-residue (2-methylpropanoyl)transferase] S-(3-methylbutanoyl)dihydrolipoyllysine + Thiamin diphosphate (R07602, EC 1.2.4.4). Catalysed by 2-oxoisovalerate dehydrogenase E1 component subunit alpha: 114519959; 2-oxoisovalerate dehydrogenase E1 component subunit beta: 114535070.
(3) [Dihydrolipoyllysine-residue (2-methylpropanoyl)transferase] S-(3-methylbutanoyl)dihydrolipoyllysine => 3-Methylbutanoyl-CoA + Enzyme N6-(dihydrolipoyl)lysine. 3-Methylbutanoyl-CoA + Enzyme N6-(dihydrolipoyl)lysine <=> CoA + [Dihydrolipoyllysine-residue (2-methylpropanoyl)transferase] S-(3-methylbutanoyl)dihydrolipoyllysine (R04097, EC 2.3.1.168). Catalysed by 2-oxoisovalerate dehydrogenase E2 component (dihydrolipoyl transacylase): 114526289.
(4) Enzyme N6-(dihydrolipoyl)lysine => Enzyme N6-(lipoyl)lysine. Enzyme N6-(dihydrolipoyl)lysine + NAD+ <=> Enzyme N6-(lipoyl)lysine + NADH + H+ (R07618, EC 1.8.1.4). Catalysed by dihydrolipoyl dehydrogenase: 114521513.
(5) From the product of step 3: 3-Methylbutanoyl-CoA => 3-Methylcrotonyl-CoA. 3-Methylbutanoyl-CoA + FAD <=> 3-Methylcrotonyl-CoA + FADH2 (R04095, EC 1.3.8.4, 1.3.8.7). Catalysed by acyl-CoA dehydrogenase: 114530916; isovaleryl-CoA dehydrogenase: 114523274.
(6) 3-Methylcrotonyl-CoA => 3-Methylglutaconyl-CoA. ATP + 3-Methylcrotonyl-CoA + HCO3- <=> ADP + Orthophosphate + 3-Methylglutaconyl-CoA (R04138, EC 6.4.1.4). Catalysed by 3-methylcrotonyl-CoA carboxylase alpha subunit: 114528258; 3-methylcrotonyl-CoA carboxylase beta subunit: 114527565, 114528437.
(7) 3-Methylglutaconyl-CoA <=> (S)-3-Hydroxy-3-methylglutaryl-CoA. (S)-3-Hydroxy-3-methylglutaryl-CoA <=> 3-Methylglutaconyl-CoA + H2O (R02085, EC 4.2.1.18). Catalysed by methylglutaconyl-CoA hydratase: 114521740.
(8) (S)-3-Hydroxy-3-methylglutaryl-CoA => Acetoacetate. (S)-3-Hydroxy-3-methylglutaryl-CoA <=> Acetyl-CoA + Acetoacetate (R01360, EC 4.1.3.4). Catalysed by hydroxymethylglutaryl-CoA lyase: 114527478.

## Reaction sequence 2
(1) Propanoyl-CoA => (S)-Methylmalonyl-CoA. ATP + Propanoyl-CoA + HCO3- <=> ADP + Orthophosphate + (S)-Methylmalonyl-CoA (R01859, EC 6.4.1.3). Catalysed by propionyl-CoA carboxylase alpha subunit: 114524713; propionyl-CoA carboxylase beta subunit: 114524480.
(2) (S)-Methylmalonyl-CoA <=> (R)-Methylmalonyl-CoA. (R)-Methylmalonyl-CoA <=> (S)-Methylmalonyl-CoA (R02765, EC 5.1.99.1). Catalysed by methylmalonyl-CoA/ethylmalonyl-CoA epimerase: 114522588.
(3) (R)-Methylmalonyl-CoA <=> Succinyl-CoA (R00833, EC 5.4.99.2). Catalysed by methylmalonyl-CoA mutase: 114524193, 114541304.

## Further reactions
- 3-Methyl-2-oxobutanoic acid + Thiamin diphosphate => 2-Methyl-1-hydroxypropyl-ThPP. 3-Methyl-2-oxobutanoic acid + Thiamin diphosphate <=> 2-Methyl-1-hydroxypropyl-ThPP + CO2 (R07599, EC 1.2.4.4). Catalysed by 2-oxoisovalerate dehydrogenase E1 component subunit alpha: 114519959; 2-oxoisovalerate dehydrogenase E1 component subunit beta: 114535070.
- 2-Methyl-1-hydroxypropyl-ThPP + Enzyme N6-(lipoyl)lysine <=> [Dihydrolipoyllysine-residue (2-methylpropanoyl)transferase] S-(2-methylpropanoyl)dihydrolipoyllysine + Thiamin diphosphate (R07600, EC 1.2.4.4). Catalysed by 2-oxoisovalerate dehydrogenase E1 component subunit alpha: 114519959; 2-oxoisovalerate dehydrogenase E1 component subunit beta: 114535070.
- (S)-3-Methyl-2-oxopentanoic acid + Thiamin diphosphate => 2-Methyl-1-hydroxybutyl-ThPP. (S)-3-Methyl-2-oxopentanoic acid + Thiamin diphosphate <=> 2-Methyl-1-hydroxybutyl-ThPP + CO2 (R07603, EC 1.2.4.4). Catalysed by 2-oxoisovalerate dehydrogenase E1 component subunit alpha: 114519959; 2-oxoisovalerate dehydrogenase E1 component subunit beta: 114535070.
- Enzyme N6-(lipoyl)lysine + 2-Methyl-1-hydroxybutyl-ThPP => [Dihydrolipoyllysine-residue (2-methylpropanoyl)transferase] S-(2-methylbutanoyl)dihydrolipoyllysine + Thiamin diphosphate. 2-Methyl-1-hydroxybutyl-ThPP + Enzyme N6-(lipoyl)lysine <=> [Dihydrolipoyllysine-residue (2-methylpropanoyl)transferase] S-(2-methylbutanoyl)dihydrolipoyllysine + Thiamin diphosphate (R07604, EC 1.2.4.4). Catalysed by 2-oxoisovalerate dehydrogenase E1 component subunit alpha: 114519959; 2-oxoisovalerate dehydrogenase E1 component subunit beta: 114535070.
- [Dihydrolipoyllysine-residue (2-methylpropanoyl)transferase] S-(2-methylbutanoyl)dihydrolipoyllysine => (S)-2-Methylbutanoyl-CoA + Enzyme N6-(dihydrolipoyl)lysine. (S)-2-Methylbutanoyl-CoA + Enzyme N6-(dihydrolipoyl)lysine <=> CoA + [Dihydrolipoyllysine-residue (2-methylpropanoyl)transferase] S-(2-methylbutanoyl)dihydrolipoyllysine (R03174, EC 2.3.1.168). Catalysed by 2-oxoisovalerate dehydrogenase E2 component (dihydrolipoyl transacylase): 114526289.
- (S)-2-Methylbutanoyl-CoA => 2-Methylbut-2-enoyl-CoA. (S)-2-Methylbutanoyl-CoA + Acceptor <=> 2-Methylbut-2-enoyl-CoA + Reduced acceptor (R03172, EC 1.3.8.1, 1.3.8.5, 1.3.8.7). Catalysed by butyryl-CoA dehydrogenase: 114523525; acyl-CoA dehydrogenase: 114530916; short-chain 2-methylacyl-CoA dehydrogenase: 114515827.
- 2-Methylbut-2-enoyl-CoA => (2S,3S)-3-Hydroxy-2-methylbutanoyl-CoA. (2S,3S)-3-Hydroxy-2-methylbutanoyl-CoA <=> 2-Methylbut-2-enoyl-CoA + H2O (R04204, EC 4.2.1.17). Catalysed by enoyl-CoA hydratase: 114530725; enoyl-CoA hydratase / long-chain 3-hydroxyacyl-CoA dehydrogenase: 114535097.
- (2S,3S)-3-Hydroxy-2-methylbutanoyl-CoA <=> 2-Methylacetoacetyl-CoA. (2S,3S)-3-Hydroxy-2-methylbutanoyl-CoA + NAD+ <=> 2-Methylacetoacetyl-CoA + NADH + H+ (R04203, EC 1.1.1.178, 1.1.1.35). Catalysed by 3-hydroxyacyl-CoA dehydrogenase / 3-hydroxy-2-methylbutyryl-CoA dehydrogenase: 114530007.
- 2-Methylacetoacetyl-CoA => Propanoyl-CoA + Acetyl-CoA. Propanoyl-CoA + Acetyl-CoA <=> CoA + 2-Methylacetoacetyl-CoA (R00927, EC 2.3.1.16). Catalysed by acetyl-CoA acyltransferase 2: 114518160; acetyl-CoA acyltransferase: 114540421, 114542419.
- Acetyl-CoA <=> Acetoacetyl-CoA. 2 Acetyl-CoA <=> CoA + Acetoacetyl-CoA (R00238, EC 2.3.1.16, 2.3.1.9). Catalysed by acetyl-CoA C-acetyltransferase: 114533847, 114537534; acetyl-CoA acyltransferase 2: 114518160; acetyl-CoA acyltransferase: 114540421, 114542419.
- Acetyl-CoA + Acetoacetyl-CoA => (S)-3-Hydroxy-3-methylglutaryl-CoA. (S)-3-Hydroxy-3-methylglutaryl-CoA + CoA <=> Acetyl-CoA + H2O + Acetoacetyl-CoA (R01978, EC 2.3.3.10). Catalysed by hydroxymethylglutaryl-CoA synthase: 114526122, 114527789.
- [Dihydrolipoyllysine-residue (2-methylpropanoyl)transferase] S-(2-methylpropanoyl)dihydrolipoyllysine => 2-Methylpropanoyl-CoA + Enzyme N6-(dihydrolipoyl)lysine. 2-Methylpropanoyl-CoA + Enzyme N6-(dihydrolipoyl)lysine <=> CoA + [Dihydrolipoyllysine-residue (2-methylpropanoyl)transferase] S-(2-methylpropanoyl)dihydrolipoyllysine (R02662, EC 2.3.1.168). Catalysed by 2-oxoisovalerate dehydrogenase E2 component (dihydrolipoyl transacylase): 114526289.
- 2-Methylpropanoyl-CoA => 2-Methylprop-2-enoyl-CoA. 2-Methylpropanoyl-CoA + Acceptor <=> 2-Methylprop-2-enoyl-CoA + Reduced acceptor (R02661, EC 1.3.8.1, 1.3.8.5, 1.3.8.7). Catalysed by butyryl-CoA dehydrogenase: 114523525; acyl-CoA dehydrogenase: 114530916; short-chain 2-methylacyl-CoA dehydrogenase: 114515827.
- 2-Methylprop-2-enoyl-CoA => (S)-3-Hydroxyisobutyryl-CoA. 2-Methylprop-2-enoyl-CoA + H2O <=> (S)-3-Hydroxyisobutyryl-CoA (R04224, EC 4.2.1.17). Catalysed by enoyl-CoA hydratase: 114530725; enoyl-CoA hydratase / long-chain 3-hydroxyacyl-CoA dehydrogenase: 114535097.
- (S)-3-Hydroxyisobutyryl-CoA => (S)-3-Hydroxyisobutyrate. (S)-3-Hydroxyisobutyryl-CoA + H2O <=> CoA + (S)-3-Hydroxyisobutyrate (R05064, EC 3.1.2.4). Catalysed by 3-hydroxyisobutyryl-CoA hydrolase: 114527799, 114544773.
- (S)-3-Hydroxyisobutyrate <=> (S)-Methylmalonate semialdehyde. (S)-3-Hydroxyisobutyrate + NAD+ <=> (S)-Methylmalonate semialdehyde + NADH + H+ (R05066, EC 1.1.1.31). Catalysed by 3-hydroxyisobutyrate dehydrogenase: 114515739.
- (S)-Methylmalonate semialdehyde => Methylmalonate. (S)-Methylmalonate semialdehyde + NAD+ + H2O <=> Methylmalonate + NADH + H+ (R03869, EC 1.2.1.3). Catalysed by aldehyde dehydrogenase (NAD+): 114521378, 114521496, 114523193, 114530915; aldehyde dehydrogenase family 9 member A1: 114518896; aldehyde dehydrogenase family 7 member A1: 114529315, 114541012.
- 3-Methylcrotonyl-CoA <=> 3-Hydroxyisovaleryl-CoA. 3-Hydroxyisovaleryl-CoA <=> 3-Methylcrotonyl-CoA + H2O (R04137, EC 4.2.1.17). Catalysed by enoyl-CoA hydratase: 114530725; enoyl-CoA hydratase / long-chain 3-hydroxyacyl-CoA dehydrogenase: 114535097.
- Acetoacetate <=> Acetoacetyl-CoA. Succinyl-CoA + Acetoacetate <=> Succinate + Acetoacetyl-CoA (R00410, EC 2.8.3.5). Catalysed by 3-oxoacid CoA-transferase: 114524141.
- Acetoacetate => Acetoacetyl-CoA. ATP + Acetoacetate + CoA <=> AMP + Diphosphate + Acetoacetyl-CoA (R01357, EC 6.2.1.16). Catalysed by acetoacetyl-CoA synthetase: 114520381.
- L-Valine <=> 3-Methyl-2-oxobutanoic acid. L-Valine + 2-Oxoglutarate <=> 3-Methyl-2-oxobutanoic acid + L-Glutamate (R01214, EC 2.6.1.42). Catalysed by branched-chain amino acid aminotransferase: 114531496.
- (R)-3-Amino-2-methylpropanoate <=> 2-Methyl-3-oxopropanoate. (R)-3-Amino-2-methylpropanoate + Pyruvate <=> 2-Methyl-3-oxopropanoate + L-Alanine (R02050, EC 2.6.1.40). Catalysed by alanine-glyoxylate transaminase / (R)-3-amino-2-methylpropionate-pyruvate transaminase: 114517030.
- 2-Methyl-3-oxopropanoate => Propanoyl-CoA. 2-Methyl-3-oxopropanoate + CoA + NAD+ <=> Propanoyl-CoA + CO2 + NADH + H+ (R00922, EC 1.2.1.27). Catalysed by malonate-semialdehyde dehydrogenase (acetylating) / methylmalonate-semialdehyde dehydrogenase: 114517527.
- L-Isoleucine <=> (S)-3-Methyl-2-oxopentanoic acid. L-Isoleucine + 2-Oxoglutarate <=> (S)-3-Methyl-2-oxopentanoic acid + L-Glutamate (R02199, EC 2.6.1.42). Catalysed by branched-chain amino acid aminotransferase: 114531496.
- L-3-Aminoisobutanoate <=> (S)-Methylmalonate semialdehyde. L-3-Aminoisobutanoate + 2-Oxoglutarate <=> (S)-Methylmalonate semialdehyde + L-Glutamate (R04188, EC 2.6.1.22). Catalysed by 4-aminobutyrate aminotransferase / (S)-3-amino-2-methylpropionate transaminase: 114519205.

Name of this pathway: Valine, leucine and isoleucine degradation - Dendronephthya gigantea (soft corals)
KEGG pathway dgt00280
Class: Metabolism > Amino acid metabolism

## Modules complete in this genome
- Leucine degradation, leucine => acetoacetate + acetyl-CoA (M00036)
- Propanoyl-CoA metabolism, propanoyl-CoA => succinyl-CoA (M00741)
